MapMan bin: Cell wall organisation > cutin and suberin > biosynthesis regulation > regulatory protein (CFL)
Species: Carica papaya
Database: MapMan bin assignment (PLAZA 5.0)
Identifier: 21.9.3.2
Parent bin: Cell wall organisation > cutin and suberin > biosynthesis regulation

Genes assigned to this bin (1):
- Cpa.g.sc123.52
